One subsystem of AGORA2 Escherichia coli ERR2221222, a genome-scale metabolic model of Escherichia coli ERR2221222, version 2.01: 3 reactions and 1 gene.

- H2O + Melibiose -> D-Galactose + D-glucose in the cytosol. a-galactosidase (melibiose) (EC 3.2.1.22), encoded by ERR2221222.contigs.RAST.CDS.2733.
- H2O + Stachyose <-> D-Galactose + Raffinose in the cytosol. a-galactosidase (stachyose) (EC 3.2.1.22), encoded by ERR2221222.contigs.RAST.CDS.2733.
- H2O + Raffinose -> D-Galactose + Sucrose in the cytosol. Raffinose galactohydrolase (EC 3.2.1.22), encoded by ERR2221222.contigs.RAST.CDS.2733.

Subsystem: Plant polysaccharide degradation